Organism: Zea mays Ki11
Source: MaizeGDB_E2P2_Ki11 E2P2 pathway table (computationally predicted pathway/genome database)

Steps:
1. GMP + H2O => guanosine + phosphate (EC 3.1.3.5)
   enzyme: 5'-nucleotidase, encoded by Zm00030ab059030, Zm00030ab155260, Zm00030ab219580, Zm00030ab303860, Zm00030ab315060, Zm00030ab335930, Zm00030ab335950, Zm00030ab363770
2. guanosine + H2O => D-ribofuranose + guanine (EC 3.2.2.1)
   enzyme: purine nucleosidase, encoded by Zm00030ab096150
3. H+ + H2O + guanine => xanthine + ammonium (EC 3.5.4.3)
   enzyme: guanine deaminase, encoded by Zm00030ab063260, Zm00030ab096120, Zm00030ab096850, Zm00030ab147750, Zm00030ab278310, Zm00030ab305160, Zm00030ab305180, Zm00030ab402540
4. xanthine + NAD+ + H2O <=> urate + NADH + H+ (EC 1.17.1.4)
   enzyme: xanthine dehydrogenase, encoded by Zm00030ab020840

Genes (18): Zm00030ab059030, Zm00030ab155260, Zm00030ab219580, Zm00030ab303860, Zm00030ab315060, Zm00030ab335930, Zm00030ab335950, Zm00030ab363770, Zm00030ab096150, Zm00030ab063260, Zm00030ab096120, Zm00030ab096850, Zm00030ab147750, Zm00030ab278310, Zm00030ab305160, Zm00030ab305180, Zm00030ab402540, Zm00030ab020840

Pathway name: guanosine nucleotides degradation II

Identifier: PWY-6606
Pathway class: Guanosine Nucleotide Degradation
Evidence in the reference record: computational

Summary (from the reference record of this pathway):
General Background The distinction between nucleoside degradation and salvage is not always straight forward. A general rule is that degradation pathways start with the nucleotide forms and convert them to simpler forms, eventually leading to complete mineralization, while salvage pathways start with either the nucleoside or the free base form, and convert those to the nucleotide forms. Nucleotide recycling is achieved by a combination of both types - a nucleotide is partially degraded via a degradation pathway, but the products are shuttled into a salvage pathway rather then towrds complete mineralization. About This Pathway In most plants, purine nucleotides are completely degraded to CO2 and ammonia via the ureides S-allantoin and allantoate. This degradation proceeds via the intermediates xanthine and urate. The initial step of GMP degradation in this pathway is the conversion of GMP to guanosine, which can be degraded to xanthine via guanine. The enzyme that converts guanosine to guanine, guanosine deaminase, has been reported in fungi [PMID 7551735] and green plants. A different route from guanosine to xanthine is described in guanosine nucleotides degradation I. xanthine is converted to urate by xanthine dehydrogenase [PMID 14726515], and the latter is converted to S-allantoin as described in urate degradation to allantoin. This plant/fungal pathway is very similar to that found in mammals. However, mammals do not have the enzyme guanosine deaminase (EC 3.5.4.15) and instead use purine nucleoside phosphorylase (EC 2.4.2.1) [PMID 14725335] (see pathway guanosine nucleotides degradation III).
